# Carbohydrate metabolism > nucleotide sugar biosynthesis > GDP-L-fucose biosynthesis > de novo biosynthesis

Organism: Citrus clementina
Source: MapMan bin assignment (PLAZA 5.0)

Carbohydrate metabolism > nucleotide sugar biosynthesis > GDP-L-fucose biosynthesis > de novo biosynthesis > GDP-D-mannose 4,6-dehydratase (MUR1) (1):
LOC18037784

Carbohydrate metabolism > nucleotide sugar biosynthesis > GDP-L-fucose biosynthesis > de novo biosynthesis > GDP-L-fucose synthase (1):
LOC18053723

Identifier: 3.13.2.1
Parent bin: Carbohydrate metabolism > nucleotide sugar biosynthesis > GDP-L-fucose biosynthesis
Child terms with annotated genes: Carbohydrate metabolism > nucleotide sugar biosynthesis > GDP-L-fucose biosynthesis > de novo biosynthesis > GDP-D-mannose 4,6-dehydratase (MUR1) (1); Carbohydrate metabolism > nucleotide sugar biosynthesis > GDP-L-fucose biosynthesis > de novo biosynthesis > GDP-L-fucose synthase (1)
